A KEGG organism pathway
Organism: Candidatus Vallotiella hemipterorum (Prokaryotes > Bacteria > Betaproteobacteria > Vallotiella)
Derived from the reference map by orthology, which does not show that the pathway is active here.

Genes:
- secD (MYVALT_F_00590): Protein translocase subunit SecD [K03072]
- secF (MYVALT_F_00580): Protein translocase subunit SecF [K03074]
- secE (MYVALT_D_00010): Protein translocase subunit SecE [K03073]
- secG (MYVALT_F_01780): Protein-export membrane protein SecG [K03075]
- secY (MYVALT_E_00240): Protein translocase subunit SecY [K03076]
- MYVALT_F_00600: Preprotein translocase subunit YajC [K03210]
- yidC (MYVALT_G_00380): Membrane protein insertase YidC [K03217]
- secA (MYVALT_F_00160): Protein translocase subunit SecA [K03070; EC 7.4.2.8]
- ftsY (MYVALT_G_01050): Signal recognition particle receptor FtsY [K03110]
- secB (MYVALT_G_00980): Protein-export protein SecB [K03071]
- ffh (MYVALT_F_00280): Signal recognition particle protein [K03106; EC 3.6.5.4]

This pathway is Bacterial secretion system - Candidatus Vallotiella hemipterorum.
KEGG pathway vtr03070
Class: Environmental Information Processing > Membrane transport
